EMBL GEMs Lactobacillus diolivorans DSM 14421: Glycine and Serine Metabolism
Organism: Lactobacillus diolivorans DSM 14421
9 reactions and 10 genes.
The model file names no subsystems; reactions are grouped by the subsystem or pathway that their identifiers have in BiGG, VMH, KEGG or MetaCyc, so a group may be only a fragment of its pathway.

1. D-serine dehydrogenase
   NADP+ + D-Serine ⇌ 2-Aminomalonate semialdehyde + H+ + NADPH  (cytosol)
   Genes: ACZYQ1_RS09080

2. L-serine dehydrogenase, EC 1.1.1.276
   NADP+ + L-Serine ⇌ 2-Aminomalonate semialdehyde + H+ + NADPH  (cytosol)
   Genes: ACZYQ1_RS09080

3. Glycerate kinase, EC 2.7.1.31
   ATP + (R)-Glycerate → D-Glycerate 2-phosphate + ADP + H+  (cytosol)
   Genes: WP_057864223.1

4. Phosphoglycerate dehydrogenase, EC 1.1.1.95
   3-Phospho-D-glycerate + NAD+ → 3-Phosphohydroxypyruvate + H+ + NADH  (cytosol)
   Genes: WP_057864693.1 or WP_057864910.1 or WP_057864972.1 or ACZYQ1_RS06490

5. Phosphoserine transaminase, EC 2.6.1.52
   3-Phosphohydroxypyruvate + L-Glutamate → 2-Oxoglutarate + O-Phospho-L-serine  (cytosol)
   Genes: WP_057865135.1

6. Phosphoserine phosphatase (L-serine), EC 3.1.3.3
   H2O + O-Phospho-L-serine → Phosphate + L-Serine  (cytosol)
   Genes: ACZYQ1_RS10615

7. Glycine hydroxymethyltransferase, reversible, EC 2.1.2.1
   L-Serine + 5,6,7,8-Tetrahydrofolate ⇌ Glycine + H2O + 5,10-Methylenetetrahydrofolate  (cytosol)
   Genes: WP_057863891.1

8. Glycine C-acetyltransferase, EC 2.3.1.37
   Acetyl-CoA + Glycine ⇌ L-2-Amino-3-oxobutanoate + CoA  (cytosol)

9. D-serine deaminase, EC 4.3.1.18
   D-Serine → Ammonium + Pyruvate  (cytosol)
   Genes: WP_057864495.1

Genes: ACZYQ1_RS09080, WP_057863891.1, WP_057864223.1, WP_057864693.1, WP_057864910.1, WP_057864972.1, ACZYQ1_RS06490, WP_057865135.1, ACZYQ1_RS10615, WP_057864495.1